Organism: Amycolatopsis echigonensis. Proteins placed by automatic annotation (unreviewed entries).

Member: phosphatidylglycerol--prolipoprotein diacylglyceryl transferase (EC 2.5.1.145). Genes: lgt (ATK30_1499, A0A2N3WAB6), lgt (ATK30_5469, A0A2N3WL44)
  L-cysteinyl-[prolipoprotein] + a 1,2-diacyl-sn-glycero-3-phospho-(1'-sn-glycerol) = an S-1,2-diacyl-sn-glyceryl-L-cysteinyl-[prolipoprotein] + sn-glycerol 1-phosphate + H(+) [RHEA:56712]

Pathway: lipoprotein biosynthesis (diacylglyceryl transfer) (protein modification) in Amycolatopsis echigonensis.
